glycolysis I (from glucose 6-phosphate)

Organism: Calotropis gigantea
Source: CgiganteaCyc enzyme list, placed on PMN pathways by enzyme name (computationally predicted pathway/genome database)

Reaction steps:
1. an [HPr protein]-Nπ-phospho-L-histidine [in] + D-glucopyranose [out] => D-glucopyranose 6-phosphate [in] + an [HPr]-L-histidine [in] (EC 2.7.1.199; TRANS-RXN-157; location: inner membrane (sensu Gram-negative Bacteria))
   no enzyme is linked to this step in the database
2. α-D-glucose 6-phosphate <=> β-D-fructofuranose 6-phosphate (EC 5.3.1.9; PGLUCISOM-RXN)
   enzyme: glucose-6-phosphate isomerase, encoded by CAL_G007899, CAL_G007772
3. ATP + β-D-fructofuranose 6-phosphate => H+ + ADP + β-D-fructofuranose 1,6-bisphosphate (EC 2.7.1.11; 6PFRUCTPHOS-RXN)
   enzyme: 6-phosphofructokinase, encoded by CAL_G000975, CAL_G008909, CAL_G013151, CAL_G010527, CAL_G006591, CAL_G002227, CAL_G018291, CAL_G007805
4. β-D-fructofuranose 1,6-bisphosphate <=> glycerone phosphate + D-glyceraldehyde 3-phosphate (EC 4.1.2.13; F16ALDOLASE-RXN)
   enzyme: fructose-bisphosphate aldolase, encoded by CAL_G005740, CAL_G003460, CAL_G000011, CAL_G001281, CAL_G010057
5. glycerone phosphate <=> D-glyceraldehyde 3-phosphate (EC 5.3.1.1; TRIOSEPISOMERIZATION-RXN)
   enzyme: triose-phosphate isomerase, encoded by CAL_G003005, CAL_G006345, CAL_G012795
6. D-glyceraldehyde 3-phosphate + phosphate + NAD+ <=> H+ + 3-phospho-D-glyceroyl phosphate + NADH (EC 1.2.1.12; GAPOXNPHOSPHN-RXN)
   enzyme: glyceraldehyde-3-phosphate dehydrogenase, encoded by CAL_G004084, CAL_G010421, CAL_G017603, CAL_G008188, CAL_G010254, CAL_G010420, CAL_G006117
   follows step 4
7. 3-phospho-D-glyceroyl phosphate + ADP <=> 3-phospho-D-glycerate + ATP (EC 2.7.2.3; PHOSGLYPHOS-RXN)
   enzyme: phosphoglycerate kinase, encoded by CAL_G006108, CAL_G000117, CAL_G006109
8. 3-phospho-D-glycerate <=> 2-phospho-D-glycerate (EC 5.4.2.11; RXN-15513)
   enzyme: phosphoglycerate mutase, encoded by CAL_G009116, CAL_G012998, CAL_G014284, CAL_G010343
9. 2-phospho-D-glycerate <=> phosphoenolpyruvate + H2O (EC 4.2.1.11; 2PGADEHYDRAT-RXN)
   enzyme: enolase, encoded by CAL_G005211, CAL_G004461, CAL_G000023
10. H+ + phosphoenolpyruvate + ADP => pyruvate + ATP (EC 2.7.1.40; PEPDEPHOS-RXN)
   enzyme: pyruvate kinase, encoded by CAL_G010589, CAL_G000036, CAL_G012720, CAL_G011619, CAL_G019202, CAL_G009944, CAL_G003573, CAL_G008423, CAL_G011537

Alternative and reverse reactions (not steps of the forward route):
- reverse (gluconeogenic) reaction: β-D-fructofuranose 1,6-bisphosphate + H2O => β-D-fructofuranose 6-phosphate + phosphate (EC 3.1.3.11; F16BDEPHOS-RXN; location: periplasm (sensu Gram-negative Bacteria), cytosol)
   enzyme: fructose-1,6-bisphosphatase, encoded by CAL_G012389, CAL_G013838, CAL_G000395, CAL_G000394
- reverse (gluconeogenic) reaction: H2O + pyruvate + ATP <=> 2 H+ + phosphate + phosphoenolpyruvate + AMP (EC 2.7.9.2; PEPSYNTH-RXN)
   no enzyme is linked to this step in the database
- alternative to step 8: 3-phospho-D-glycerate <=> 2-phospho-D-glycerate (EC 5.4.2.12; 3PGAREARR-RXN)
   enzyme: 2,3-bisphosphoglycerate-independent phosphoglycerate mutase, encoded by CAL_G001547, CAL_G014523

Genes (50): CAL_G012389, CAL_G013838, CAL_G000395, CAL_G000394, CAL_G007899, CAL_G007772, CAL_G000975, CAL_G008909, CAL_G013151, CAL_G010527, CAL_G006591, CAL_G002227, CAL_G018291, CAL_G007805, CAL_G005740, CAL_G003460, CAL_G000011, CAL_G001281, CAL_G010057, CAL_G003005, CAL_G006345, CAL_G012795, CAL_G004084, CAL_G010421, CAL_G017603, CAL_G008188, CAL_G010254, CAL_G010420, CAL_G006117, CAL_G006108, CAL_G000117, CAL_G006109, CAL_G009116, CAL_G012998, CAL_G014284, CAL_G010343, CAL_G001547, CAL_G014523, CAL_G005211, CAL_G004461, CAL_G000023, CAL_G010589, CAL_G000036, CAL_G012720, CAL_G011619, CAL_G019202, CAL_G009944, CAL_G003573, CAL_G008423, CAL_G011537

Identifier: GLYCOLYSIS
Synonyms: Embden-Meyerhof pathway; Embden-Meyerhof-Parnas pathway; EMP pathway; glycolysis (plastidic)
Pathway class: Glycolysis
Linked pathways: pyruvate -> pyruvate decarboxylation to acetyl CoA -> Amino Acid Biosynthesis; 3-phospho-D-glycerate -> L-serine biosynthesis I; β-D-fructofuranose 6-phosphate -> D-allose degradation -> D-mannose degradation -> D-sorbitol degradation II
Evidence in the reference record: experimental

Summary (from the reference record of this pathway):
General Information: The glycolysis pathway represented here is also known as the 'Embden-Meyerhof-Parnas pathway'. First identified in yeast cells and mammalian tissue, it is now also seen as the 'central' metabolic pathway in plants, and can be found, if at least in part, in all organisms. Glycolysis has evolved as a catabolic anaerobic pathway that fulfills two essential functions: i) it oxidizes hexoses to generate ATP, reductants and pyruvate, and ii) it is an amphibolic pathway (pathway that involves both catabolism and anabolism) because it can reversibly produce hexoses from various low-molecular weight molecules. The ultimate purpose of the pathway is to convert carbon in its reduced form in storage carbohydrates (e.g. glycogen, starch and simpler carbohydrates such as sucrose, D-glucose and D-galactose). In plants, glycolysis is the predominant pathway fueling respiration (see TCA cycle II (plants and fungi)) because, unlike animal mitochondria, plant mitochondria rarely respire fatty acids. In plants, this pathway occurs in two different subcellular locations: the cytosol and plastids, which are the sites of sucrose degradation III (sucrose invertase) and starch degradation I, respectively. Whereas the plastidic glycolysis pathway (this pathway) is identical to the conventional microbial glycolysis, the cytosolic pathway (see glycolysis IV (plant cytosol)) is slightly modified. These pathways can interact with one another though the action of highly selective transporters present in the inner plastid envelope. In chloroplasts in the dark, as well as in plastids of non-photosynthetic tissues, the primary function of glycolysis I (from glucose 6-phosphate) is the degradation of starch to generate carbon skeletons, reductants and ATP for anabolic pathways such as that of fatty acid biosynthesis initiation I via pyruvate decarboxylation to acetyl CoA. In the cytosol, the same products are generated from the degradation of sucrose via glycolysis IV (plant cytosol). In developing oil seeds, phosphoenoylpyruvate derived from glycolysis IV (plant cytosol) is transported from the cytosol to plastids, where it is further converted to pyruvate then acetyl-CoA to fuel fatty acid and oil biosynthesis[PMID 17892448, 17557808]. The pathway starts with β-D-glucose 6-phosphate, which is made available from a variety of sources (in the plant plastids, it results from starch degradation I). The first committed step of glycolysis is the reversible conversion of β-D-glucose 6-phosphate into β-D-fructofuranose 6-phosphate by an hexose phosphate isomerase, which changes the pyranose configuration of glucose into the furanose configuration of fructose. The second step is catalyzed by a phosphofructokinase in the presence of ATP; this step is irreversible (in the cytosol of plants, see sucrose degradation III (sucrose invertase), an alternative enzyme uses diphosphate instead of ATP). The third step is catalyzed by an aldolase which cleaves fructose 1,6-bisphosphate into interconvertable (they are keto-enol tautomers) two three-carbon fragments: D-glyceraldehyde 3-phosphate and dihydroxyacetone phosphate. The interconversion of these tautomers is facilitated by a triose phosphate isomerase. The following reaction, which adds one phosphate residue to D-glyceraldehyde 3-phosphate to form 1,3-bisphospho-D-glycerate, is freely reversible and requires NAD+ and phosphate. The next step releases one molecule of ATP during the conversion of 1,3-bisphospho-D-glycerate into 3-phospho-D-glycerate by a Mg2+-dependent glyceraldehyde-3-phosphate kinase. The next step requires little energy change and leads to the reversible transfer of a phosphate group from the 3- to the 2-hydroxyl group of glycerate, leading to the formation of 2-phospho-D-glycerate. The removal of a molecule of water by an enolase in the presence of Mg2+ converts 2-phospho-D-glycerate into phosphoenolpyruvate (PEP). The final step of glycolysis involves the ketolization of PEP to pyruvate by a pyruvate kinase, leading to the release of a molecule of ATP. Note on the sucrose-starch relationship: Sucrose and starch biosyntheses are compartmentalized. Sucrose is synthesized in the cytosol, whereas starch is produced in the plastids. The two metabolic route intersect however at the level of 3-phospho-D-glycerate, which can be translocated across the chloroplast membrane via a 3PGA/Pi translocator.
